Protein lipoylation via endogenous pathway in Metarhizium brunneum

Class: Protein modification. Proteins placed by automatic annotation (unreviewed entries).

Sub-pathway: protein N(6)-(lipoyl)lysine from octanoyl-[acyl-carrier-protein]
Step 2 of 2: lipoyl synthase (EC 2.8.1.8). Genes: LIAS (G6M90_00g061450, A0A7D5V0A3)
  [[Fe-S] cluster scaffold protein carrying a second [4Fe-4S](2+) cluster] + N(6)-octanoyl-L-lysyl-[protein] + 2 oxidized [2Fe-2S]-[ferredoxin] + 2 S-adenosyl-L-methionine + 4 H(+) = [[Fe-S] cluster scaffold protein] + N(6)-[(R)-dihydrolipoyl]-L-lysyl-[protein] + 4 Fe(3+) + 2 hydrogen sulfide + 2 5'-deoxyadenosine + 2 L-methionine + 2 reduced [2Fe-2S]-[ferredoxin] [RHEA:16585]

Not placed at a step:
Other members. Genes: G6M90_00g060770 (A0A7D5YTV1)
